methylerythritol phosphate pathway I

Organism: Oryza sativa japonica
Source: OryzaCyc PMN 17 (computationally predicted pathway/genome database)

Identifier: NONMEVIPP-PWY
Pathway class: Methylerythritol Phosphate Pathways
Part of: superpathway of geranylgeranyl pyrophosphate biosynthesis II (via MEP)
Linked pathways: prenyl pyrophosphate -> geranyl pyrophosphate biosynthesis; isopentenyl pyrophosphate -> geranyl pyrophosphate biosynthesis -> Polyprenyl Biosynthesis
References: PMID 11078528, 15473867, 20660776, 12198182, 11675382

Summary:
Supporting evidence for this pathway in Oryza sativa Japonica Group: This pathway is on the list of Ubiquitous Plant Pathways (UPP) that was generated for the COMET project, which includes pathways that are thought to be present in all or most land plants. All UPP pathways are automatically imported into databases regardless of Pathologic predictions. Summary from MetaCyc: General Background The biosynthesis of isopentenyl pyrophosphate (isopentenyl pyrophosphate, IPP) can occur via two distinct routes: the mevalonate pathway (MVA pathway) and the methylerythritol phosphate pathway (MEP pathway, this pathway) [PMID 11078528]. In the former, IPP is synthesized from the condensation of three acetyl-CoA molecules; in the MEP pathway IPP is synthesized via the condensation of pyruvate and D-glyceraldehyde 3-phosphate. For many years, the MVA pathway was considered to be the sole source of IPP in all living organisms. However, several inconsistencies led to the discovery of the MEP pathway in bacteria and plants. In plants the MVA pathway is located in the cytosol whilst the MEP pathway is found in plastids. The MEP pathway is present in most eubacteria, unicellular green algae, the chloroplasts of phototrophic organisms and some unicellular eukaryotes related to photosynthetic phyla, such as the Plasmodium parasites [PMID 15473867]. About This Pathway 3-Methylbut-3-en-1-yl diphosphate (IPP) and its isomer prenyl pyrophosphate (DMAPP) are the fundamental units in isoprenoid biosynthesis. Both are produced from D-glyceraldehyde 3-phosphate and pyruvate via this pathway. D-glyceraldehyde-3-phosphate and pyruvate are initially combined to yield 1-deoxy-D-xylulose 5-phosphate (DOXP). DOXP is then rearranged and reduced to generate the pathway's namesake compound, 2-C-methyl-D-erythritol 4-phosphate (MEP). Interestingly, two rather different enzymes, that share no sequence homology, are able to catalyze this reaction - the DXR enzymes, and the DRL (DXR-like) enzymes [PMID 20660776]. In the third reaction MEP is converted into 4-(cytidine 5'-diphospho)-2-C-methyl-D-erythritol, which is subsequently phosphorylated at the 2 position hydroxy group, yielding 2-phospho-4-(cytidine 5'-diphospho)-2-C-methyl-D-erythritol. This product is then converted into 2-C-methyl-D-erythritol-2,4-cyclopyrophosphate. Subsequently, it is reduced to generate (E)-4-hydroxy-3-methylbut-2-en-1-yl pyrophosphate [PMID 12198182]. This diphosphate compound is converted by a single enzyme into a 5-6:1 ratio of IPP and DMAPP in the final step. In Escherichia coli this ratio is subsequently adjusted to 3:7 by isopentenyl diphosphate isomerase. IPP and DMAPP serve as the basic building blocks of polyisoprenoid biosynthesis. The difference between this pathway variant and the variant described in methylerythritol phosphate pathway II is the conversion of (E)-4-hydroxy-3-methylbut-2-en-1-yl pyrophosphate to 2-C-methyl-D-erythritol-2,4-cyclopyrophosphate. In this variant, that enzyme utilizes flavodoxin as the electron donor (EC 1.17.7.3), while in the other variant the enzyme utilizes ferredoxin (EC 1.17.7.1). This pathway, which is not present in humans, is involved in production of phosphate-containing antigens recognized by γ-δ T lymphocytes [PMID 11675382].

Reaction steps:
1. H+ + pyruvate + D-glyceraldehyde 3-phosphate => 1-deoxy-D-xylulose 5-phosphate + CO2 (EC 2.2.1.7; DXS-RXN)
   enzyme: 1-deoxy-D-xylulose-5-phosphate synthase, encoded by Os07g0190000, Os02g0817500, Os03g0611200, Os06g0142900, Os11g0645200, Os05g0408900, Os07g0663000
2. 1-deoxy-D-xylulose 5-phosphate + NADPH + H+ <=> 2-C-methyl-D-erythritol 4-phosphate + NADP+ (EC 1.1.1.267; DXPREDISOM-RXN)
   enzyme: 1-deoxy-D-xylulose-5-phosphate reductoisomerase, encoded by Os01g0106900, Os06g0142900
3. H+ + 2-C-methyl-D-erythritol 4-phosphate + CTP => 4-(cytidine 5'-diphospho)-2-C-methyl-D-erythritol + pyrophosphate (EC 2.7.7.60; 2.7.7.60-RXN)
   enzyme: 2-C-methyl-D-erythritol 4-phosphate cytidylyltransferase, encoded by Os01g0887100
4. 4-(cytidine 5'-diphospho)-2-C-methyl-D-erythritol + ATP => H+ + 2-phospho-4-(cytidine 5'-diphospho)-2-C-methyl-D-erythritol + ADP (EC 2.7.1.148; 2.7.1.148-RXN)
   enzyme: 4-(cytidine 5'-diphospho)-2-C-methyl-D-erythritol kinase, encoded by Os01g0802100
5. 2-phospho-4-(cytidine 5'-diphospho)-2-C-methyl-D-erythritol => 2-C-methyl-D-erythritol-2,4-cyclopyrophosphate + CMP (EC 4.6.1.12; RXN0-302)
   enzyme: 2-C-methyl-D-erythritol 2,4-cyclodiphosphate synthase, encoded by Os02g0680600
6. 2-C-methyl-D-erythritol-2,4-cyclopyrophosphate + Reduced-flavodoxins => (E)-4-hydroxy-3-methylbut-2-en-1-yl pyrophosphate + Oxidized-flavodoxins + H2O + H+ (EC 1.17.7.3; RXN-15878)
   no enzyme is linked to this step in the database
7. (E)-4-hydroxy-3-methylbut-2-en-1-yl pyrophosphate + Reduced-flavodoxins => isopentenyl pyrophosphate + Oxidized-flavodoxins + H2O (EC 1.17.7.4; RXN-24044)
   no enzyme is linked to this step in the database
8. isopentenyl pyrophosphate <=> prenyl pyrophosphate (EC 5.3.3.2; IPPISOM-RXN)
   enzyme: isopentenyl-diphosphate Delta-isomerase, encoded by Os05g0413400, Os07g0546000
9. (E)-4-hydroxy-3-methylbut-2-en-1-yl pyrophosphate + Reduced-flavodoxins => prenyl pyrophosphate + Oxidized-flavodoxins + H2O (EC 1.17.7.4; RXN-24043)
   no enzyme is linked to this step in the database
   follows step 6

Genes (13): Os07g0190000, Os02g0817500, Os03g0611200, Os06g0142900, Os11g0645200, Os05g0408900, Os07g0663000, Os01g0106900, Os01g0887100, Os01g0802100, Os02g0680600, Os05g0413400, Os07g0546000
